Fructose and mannose metabolism - Dissulfurimicrobium hydrothermale
KEGG pathway dhr00051
Organism: Dissulfurimicrobium hydrothermale (Prokaryotes > Bacteria > Deltaproteobacteria > Dissulfurimicrobium)
Projected from a reference pathway through KEGG orthologs, so not all of it need apply to this organism.
Class: Metabolism > Carbohydrate metabolism

GDP-Man biosynthesis, Fru-6P => GDP-Man (module M01000, complete in this genome)
1) D-Fructose 6-phosphate <=> D-Mannose 6-phosphate. D-Mannose 6-phosphate <=> D-Fructose 6-phosphate (R00772, EC 5.3.1.8). Catalysed by mannose-1-phosphate guanylyltransferase / mannose-6-phosphate isomerase: LGS26_05550.
2) D-Mannose 6-phosphate <=> D-Mannose 1-phosphate (R01818, EC 5.4.2.8). Catalysed by phosphomannomutase / phosphoglucomutase: LGS26_00895.
3) D-Mannose 1-phosphate => GDP-mannose. GTP + D-Mannose 1-phosphate <=> Diphosphate + GDP-mannose (R00885, EC 2.7.7.13). Catalysed by mannose-1-phosphate guanylyltransferase: LGS26_05740; mannose-1-phosphate guanylyltransferase: LGS26_04540; mannose-1-phosphate guanylyltransferase / mannose-6-phosphate isomerase: LGS26_05550.

Further reactions
* GDP-mannose => GDP-4-dehydro-6-deoxy-D-mannose. GDP-mannose <=> GDP-4-dehydro-6-deoxy-D-mannose + H2O (R00888, EC 4.2.1.47). Catalysed by GDPmannose 4,6-dehydratase: gmd (LGS26_00740).
* D-Fructose 6-phosphate => D-Fructose 1,6-bisphosphate. ATP + D-Fructose 6-phosphate <=> ADP + D-Fructose 1,6-bisphosphate (R00756, EC 2.7.1.11). Catalysed by 6-phosphofructokinase 1: LGS26_09610.
* D-Fructose 1,6-bisphosphate => D-Fructose 6-phosphate. D-Fructose 1,6-bisphosphate + H2O <=> D-Fructose 6-phosphate + Orthophosphate (R00762, EC 3.1.3.11). Catalysed by fructose-1,6-bisphosphatase II: glpX (LGS26_02360); fructose-1,6-bisphosphatase I: fbp (LGS26_09055).
* D-Fructose 1,6-bisphosphate <=> D-Glyceraldehyde 3-phosphate. D-Fructose 1,6-bisphosphate <=> Glycerone phosphate + D-Glyceraldehyde 3-phosphate (R01068, EC 4.1.2.13). Catalysed by fructose-bisphosphate aldolase, class II: fba (LGS26_02340), LGS26_03835.
* D-Glyceraldehyde 3-phosphate <=> Glycerone phosphate (R01015, EC 5.3.1.1). Catalysed by triosephosphate isomerase (TIM): tpiA (LGS26_08505).
* D-Fructose 1-phosphate <=> Glycerone phosphate + D-Glyceraldehyde (R02568, EC 4.1.2.13). Catalysed by fructose-bisphosphate aldolase, class II: fba, LGS26_03835.
* D-Mannose => D-Mannose 6-phosphate. Protein N(pi)-phospho-L-histidine + D-Mannose <=> Protein histidine + D-Mannose 6-phosphate (R02630, EC 2.7.1.191). Catalysed by mannose PTS system EIIA component: LGS26_08535.
* L-Fuculose 1-phosphate => (S)-Lactaldehyde + Glycerone phosphate. L-Fuculose 1-phosphate <=> Glycerone phosphate + (S)-Lactaldehyde (R02262, EC 4.1.2.17). Catalysed by L-fuculose-phosphate aldolase: LGS26_04350.
* D-Allose 6-phosphate <=> D-Allulose 6-phosphate (R09030, EC 5.3.1.6). Catalysed by ribose 5-phosphate isomerase B: rpiB (LGS26_04910).

Modules complete in this genome
* GDP-Man biosynthesis, Fru-6P => GDP-Man (M01000)
